Organism: Brevundimonas vancanneytii. Proteins placed by automatic annotation (unreviewed entries).

Member: lipid IVA 3-deoxy-D-manno-octulosonic acid transferase (EC 2.4.99.12). Genes: waaA (NCTC9239_00791, A0A4P1JX19)
  lipid IVA (E. coli) + CMP-3-deoxy-beta-D-manno-octulosonate = alpha-Kdo-(2->6)-lipid IVA (E. coli) + CMP + H(+) [RHEA:28066]

Pathway: LPS core biosynthesis (bacterial outer membrane biogenesis) in Brevundimonas vancanneytii.
